DNA replication - Candidatus Nitrososphaera evergladensis
KEGG pathway nev03030
Organism: Candidatus Nitrososphaera evergladensis (Prokaryotes > Archaea > Nitrososphaerota > Nitrososphaera)
Projected from a reference pathway through KEGG orthologs, so not all of it need apply to this organism.
Class: Genetic Information Processing > Replication and repair

[Genes]
* NTE_01634: DNA primase [K02316; EC 2.7.7.101]
* NTE_01538: ribonuclease HI [K03469; EC 3.1.26.4]
* NTE_00626: RNase HII [K03470; EC 3.1.26.4]
* NTE_00007: DNA polymerase elongation subunit (family B) [K02319; EC 2.7.7.7]
* NTE_00682: DNA polymerase elongation subunit (family B) [K02319; EC 2.7.7.7]
* NTE_00085: archaeal DNA polymerase II, small subunit/DNA polymerase delta, subunit B [K02323; EC 2.7.7.7]
* NTE_00079: DNA polymerase II large subunit [K02322; EC 2.7.7.7]
* NTE_02735: replicative DNA helicase Mcm [K10726; EC 5.6.2.3]
* NTE_02537: putative ATPase involved in replication control, Cdc46/Mcm family [K10726; EC 5.6.2.3]
* NTE_01965: eukaryotic-type DNA primase, catalytic (small) subunit [K02683; EC 2.7.7.102]
* NTE_01964: DNA primase, large subunit [K18882]
* NTE_00934: monomeric archaeal DNA polymerase sliding clamp [K04802]
* NTE_02737: DNA polymerase III, gamma/tau subunit [K04801]
* NTE_02767: AAA ATPase [K04800]
* NTE_01612: flap endonuclease 1 [K04799; EC 3.1.-.-]
* NTE_02196: ATP-dependent DNA ligase I [K10747; EC 6.5.1.1, 6.5.1.6, 6.5.1.7]
